Organism: Suicoccus acidiformans. Proteins placed by automatic annotation (unreviewed entries).

Sub-pathway: L-glutamate 5-semialdehyde from L-glutamate
Step 1 of 2: glutamate 5-kinase (EC 2.7.2.11). Genes: proB (CL176_10565, A0A347WMU1)
  L-glutamate + ATP = L-glutamyl 5-phosphate + ADP [RHEA:14877]
Step 2 of 2: glutamate-5-semialdehyde dehydrogenase (EC 1.2.1.41). Genes: proA (CL176_10560, A0A347WNW8)
  L-glutamate 5-semialdehyde + phosphate + NADP(+) = L-glutamyl 5-phosphate + NADPH + H(+) [RHEA:19541]

Sub-pathway: L-proline from L-glutamate 5-semialdehyde
Step 1 of 1: pyrroline-5-carboxylate reductase (EC 1.5.1.2). Genes: proC (CL176_06010, A0A347WKH6)
  L-proline + NAD(+) = (S)-1-pyrroline-5-carboxylate + NADH + 2 H(+) [RHEA:14105]
  L-proline + NADP(+) = (S)-1-pyrroline-5-carboxylate + NADPH + 2 H(+) [RHEA:14109]

Pathway: L-proline biosynthesis (amino-acid biosynthesis) in Suicoccus acidiformans.
